Target: A6ICE6
Organism: Rattus norvegicus (translated from human by orthology)
Evidence: text mining, prediction, high-throughput screens or automatic expansion of pathway diagrams; not curated as such by hand
Identifier: A6ICE6

Text-mined or predicted regulation:
1. Transcription factors without a cited paper, each regulates transcription of A6ICE6: A0A8I5ZMQ8, E2f4, Egr1, Hnf4a, Mitf, Tfap2c [PAZAR, DoRothEA confidence D]; Zfp263 [ENCODE-proximal, PAZAR, DoRothEA confidence D]